A KEGG organism pathway
Organism: Shewanella mesophila (Prokaryotes > Bacteria > other Gammaproteobacteria > Shewanella)
The steps and any description are KEGG's general ones. This genome's genes are matched to them by orthology.
Only part of this genome's gene assignments is listed here.

Reaction sequence 1
Step 1: 3-Phospho-D-glycerate => 3-Phosphonooxypyruvate. 3-Phospho-D-glycerate + NAD+ <=> 3-Phosphonooxypyruvate + NADH + H+ (R01513, EC 1.1.1.95). Catalysed by D-3-phosphoglycerate dehydrogenase / 2-oxoglutarate reductase: serA (K0I73_16190).
Step 2: 3-Phosphonooxypyruvate => O-Phospho-L-serine. O-Phospho-L-serine + 2-Oxoglutarate <=> 3-Phosphonooxypyruvate + L-Glutamate (R04173, EC 2.6.1.52). Catalysed by phosphoserine aminotransferase: serC (K0I73_09195).
Step 3: O-Phospho-L-serine => L-Serine. O-Phospho-L-serine + H2O <=> L-Serine + Orthophosphate (R00582, EC 3.1.3.3). Catalysed by phosphoserine phosphatase: serB (K0I73_05395).

Reaction sequence 2 (genes listed for only part of it)
Step 1: Glycine => L-Serine. 5,10-Methylenetetrahydrofolate + Glycine + H2O <=> Tetrahydrofolate + L-Serine (R00945, EC 2.1.2.1). Catalysed by glycine hydroxymethyltransferase: K0I73_13325.
Step 2: L-Serine => Hydroxypyruvate. L-Serine + Glyoxylate <=> Hydroxypyruvate + Glycine (R00588, EC 2.6.1.45). Catalysed by alanine-glyoxylate transaminase / serine-glyoxylate transaminase / serine-pyruvate transaminase: K0I73_01360.
Step 3: Hydroxypyruvate => D-Glycerate. D-Glycerate + NAD+ <=> Hydroxypyruvate + NADH + H+ (R01388, EC 1.1.1.29). Catalysed by glycerate dehydrogenase: K0I73_14700.
Step 4: D-Glycerate => 2-Phospho-D-glycerate. Reaction R08572.
Step 5: 2-Phospho-D-glycerate <=> Phosphoenolpyruvate. 2-Phospho-D-glycerate <=> Phosphoenolpyruvate + H2O (R00658, EC 4.2.1.11). Catalysed by enolase 1/2/3: eno (K0I73_13190).
Step 6: Phosphoenolpyruvate => Oxaloacetate. Orthophosphate + Oxaloacetate <=> H2O + Phosphoenolpyruvate + CO2 (R00345, EC 4.1.1.31). Catalysed by phosphoenolpyruvate carboxylase: ppc (K0I73_00970).
Step 7: Oxaloacetate => (S)-Malate. (S)-Malate + NAD+ <=> Oxaloacetate + NADH + H+ (R00342, EC 1.1.1.37). Catalysed by malate dehydrogenase: mdh (K0I73_14800).
Step 8: (S)-Malate => L-Malyl-CoA. Reaction R01256.
Step 9: L-Malyl-CoA => Glyoxylate. Reaction R00473.
Step 10: Glyoxylate => Glycine. Reaction R00588 (K0I73_01360), as in step 2 of reaction sequence 2.

Reaction sequence 3 (genes listed for only part of it)
Step 1: Formaldehyde => Glycerone. Reaction R01440.
Step 2: Glycerone => Glycerone phosphate. Reaction R01011.
Step 3: Glycerone phosphate <=> D-Fructose 1,6-bisphosphate. D-Fructose 1,6-bisphosphate <=> Glycerone phosphate + D-Glyceraldehyde 3-phosphate (R01068, EC 4.1.2.13). Catalysed by fructose-bisphosphate aldolase, class II: fba (K0I73_15580).
Step 4: D-Fructose 1,6-bisphosphate => D-Fructose 6-phosphate. D-Fructose 1,6-bisphosphate + H2O <=> D-Fructose 6-phosphate + Orthophosphate (R00762, EC 3.1.3.11). Catalysed by fructose-1,6-bisphosphatase I: K0I73_15240.

Further reactions
- Acetate <=> Acetyl phosphate. ATP + Acetate <=> ADP + Acetyl phosphate (R00315, EC 2.7.2.1). Catalysed by acetate kinase: ackA (K0I73_07330).
- Acetyl phosphate <=> Acetyl-CoA. Acetyl-CoA + Orthophosphate <=> CoA + Acetyl phosphate (R00230, EC 2.3.1.8). Catalysed by phosphate acetyltransferase: pta (K0I73_07325).
- Acetate <=> Acetyl-CoA. ATP + Acetate + CoA <=> AMP + Diphosphate + Acetyl-CoA (R00235, EC 6.2.1.1). Catalysed by acetyl-CoA synthetase: acs (K0I73_11505).
- (2R)-3-Sulfolactate => 3-Sulfopyruvate. (2R)-3-Sulfolactate + NAD+ <=> 3-Sulfopyruvate + NADH + H+ (R07136, EC 1.1.1.37). Catalysed by malate dehydrogenase: mdh.
- L-Serine => 5,10-Methylenetetrahydromethanopterin. L-Serine + 5,6,7,8-Tetrahydromethanopterin <=> 5,10-Methylenetetrahydromethanopterin + Glycine + H2O (R09099, EC 2.1.2.1). Catalysed by glycine hydroxymethyltransferase: K0I73_13325.
- 2-Phospho-D-glycerate <=> 3-Phospho-D-glycerate (R01518, EC 5.4.2.12). Catalysed by 2,3-bisphosphoglycerate-independent phosphoglycerate mutase: gpmM (K0I73_18805).
- Formate => CO2. Formate + NAD+ <=> H+ + CO2 + NADH (R00519, EC 1.17.1.9). Catalysed by formate dehydrogenase major subunit: K0I73_00275, K0I73_00295, fdhF (K0I73_15055); formate dehydrogenase iron-sulfur subunit: fdh3B (K0I73_00280), fdh3B (K0I73_00300).
- Pyruvate => Phosphoenolpyruvate. ATP + Pyruvate + H2O <=> AMP + Phosphoenolpyruvate + Orthophosphate (R00199, EC 2.7.9.2). Catalysed by pyruvate, water dikinase: ppsA (K0I73_11440).
- S-(Hydroxymethyl)glutathione => S-Formylglutathione. S-(Hydroxymethyl)glutathione + NAD+ <=> S-Formylglutathione + NADH + H+ (R06983, EC 1.1.1.284). Catalysed by S-(hydroxymethyl)glutathione dehydrogenase / alcohol dehydrogenase: K0I73_11470.
- S-Formylglutathione => Formate. S-Formylglutathione + H2O <=> Formate + Glutathione (R00527, EC 3.1.2.12). Catalysed by S-formylglutathione hydrolase: fghA (K0I73_11465).
- Methylamine => N-Methyl-L-glutamate. Methylamine + L-Glutamate <=> Ammonia + N-Methyl-L-glutamate (R01586, EC 2.1.1.21). Catalysed by methylamine---glutamate N-methyltransferase subunit C: K0I73_04500.
- Trimethylamine N-oxide => Trimethylamine. Trimethylamine + 2 Ferricytochrome c + H2O <=> Trimethylamine N-oxide + 2 Ferrocytochrome c + 2 H+ (R02560, EC 1.7.2.3). Catalysed by trimethylamine-N-oxide reductase (cytochrome c): torA (K0I73_04735).

Other genes on the map
- torC (K0I73_04740): pentaheme c-type cytochrome TorC [K03532]
- torD (K0I73_04730): molecular chaperone TorD [K03533]

This pathway is Methane metabolism - Shewanella mesophila.
KEGG pathway smes00680
Class: Metabolism > Energy metabolism

Modules complete in this genome
- Serine biosynthesis, glycerate-3P => serine (M00020)
